Pancreatic cancer - Pan paniscus (bonobo)
KEGG pathway pps05212
Organism: Pan paniscus (bonobo) (Eukaryotes > Animals > Mammals > Primates)
The steps and any description are KEGG's general ones. This genome's genes are matched to them by orthology.
Class: Human Diseases > Cancer: specific types

Interactions and regulation (reference wiring, genes placed by orthology)
- Key: -> activation, -| inhibition, => induced expression, =| repressed expression, --- binding, -+- dissociation, ..> indirect effect, -/- lost interaction, ... state change.
- KRAS -> PIK3CD group (PIK3CD, PIK3CB, PIK3CA, PIK3R2, PIK3R3, PIK3R1); BRAF/RAF1/ARAF; RALGDS group (RALGDS, RGL4, 100969771 [RALGDS], 117978709 [RALGDS])
- BRAF/RAF1/ARAF -> MAP2K1 (phosphorylation)
- MAP2K1 -> MAPK3/MAPK1; MAPK8/MAPK10/MAPK9 (phosphorylation)
- RALGDS group -> RALA/RALB
- RALA/RALB -> RALBP1; PLD1/PLD2
- PLD1/PLD2 -> Phosphatidate
- RALBP1 -| RAC1 group (RAC1, CDC42, RAC2, RAC3, 100989777 [RAC1], 100993131 [CDC42])
- Phosphatidylinositol-3,4,5-trisphosphate -> PIK3CD group; ARHGEF6; AKT3/AKT1/AKT2
- ARHGEF6 -> RAC2 group (RAC1, RAC2, RAC3, 100989777 [RAC1])
- RAC2 group -> NFKB1/RELA
- AKT3/AKT1/AKT2 -> CHUK group (CHUK, IKBKB, IKBKG, 117977645 [IKBKG]) (phosphorylation)
- AKT3/AKT1/AKT2 -| BAD; CASP9 (phosphorylation)
- BAD -| BCL2L1
- CHUK group -> NFKB1/RELA
- TGFA -> EGFR
- EGFR --- ERBB2
- EGF -> EGFR
- the complex of ERBB2 + EGFR -> JAK1
- the complex of ERBB2 + EGFR ..> PIK3CD group
- PIK3CD group -> Phosphatidylinositol-3,4,5-trisphosphate
- AKT3/AKT1/AKT2 -> BCL2L1
- AKT3/AKT1/AKT2 ..> NFKB1/RELA
- AKT3/AKT1/AKT2 -> MTOR (phosphorylation)
- MTOR -> RPS6KB2/RPS6KB1
- NFKB1/RELA => VEGFA
- JAK1 -> STAT3; STAT1 (phosphorylation)
- STAT1 => VEGFA
- STAT3 => VEGFA
- CDKN2A -+- CDK4/CDK6 (missing interaction)
- CDK4/CDK6 --- CCND1
- TP53 -/- CDKN1A; GADD45B/GADD45A/GADD45G; BAX; BAK1/100992204 [BAK]; DDB2; POLK
- the complex of CDK4/CDK6 + CCND1 phosphorylates RB1
- RB1 -+- E2F1/E2F2/E2F3
- TGFB1/TGFB2/TGFB3 -> the complex of TGFBR1 + TGFBR2
- the complex of TGFBR1 + TGFBR2 -> SMAD2/SMAD3 (phosphorylation)
- SMAD2/SMAD3 --- SMAD4
- TGFBR1 --- TGFBR2
- BRCA2 --- RAD51

Genes
- PIK3CD (100989732): phosphatidylinositol 4,5-bisphosphate 3-kinase catalytic subunit delta isoform isoform X1 [K00922; EC 2.7.1.153]
- PIK3CB (100990108): phosphatidylinositol 4,5-bisphosphate 3-kinase catalytic subunit beta isoform isoform X1 [K00922; EC 2.7.1.153]
- PIK3CA (100990828): phosphatidylinositol 4,5-bisphosphate 3-kinase catalytic subunit alpha isoform [K00922; EC 2.7.1.153]
- PLD1 (100984892): phospholipase D1 isoform X1 [K01115; EC 3.1.4.4]
- PLD2 (100985373): phospholipase D2 isoform X1 [K01115; EC 3.1.4.4]
- CDK4 (100976294): cyclin-dependent kinase 4 isoform X2 [K02089; EC 2.7.11.22]
- CDK6 (100981258): cyclin-dependent kinase 6 isoform X1 [K02091; EC 2.7.11.22]
- BAD (100988665): bcl2-associated agonist of cell death [K02158]
- BAX (100991820): apoptosis regulator BAX isoform X3 [K02159]
- NFKB1 (100979341): nuclear factor NF-kappa-B p105 subunit isoform X1 [K02580]
- PIK3R2 (100969981): phosphatidylinositol 3-kinase regulatory subunit beta [K02649]
- PIK3R3 (100986080): phosphatidylinositol 3-kinase regulatory subunit gamma isoform X2 [K02649]
- PIK3R1 (100994315): phosphatidylinositol 3-kinase regulatory subunit alpha isoform X1 [K02649]
- POLK (100989542): DNA polymerase kappa isoform X1 [K03511; EC 2.7.7.7]
- EGF (100975632): pro-epidermal growth factor [K04357]
- EGFR (100974885): epidermal growth factor receptor isoform X1 [K04361; EC 2.7.10.1]
- BRAF (100971666): serine/threonine-protein kinase B-raf isoform X1 [K04365; EC 2.7.11.1]
- RAF1 (100972902): RAF proto-oncogene serine/threonine-protein kinase isoform X1 [K04366; EC 2.7.11.1]
- MAP2K1 (100988422): dual specificity mitogen-activated protein kinase kinase 1 [K04368; EC 2.7.12.2]
- MAPK3 (100979542): mitogen-activated protein kinase 3 isoform X1 [K04371; EC 2.7.11.24]
- MAPK1 (100995567): mitogen-activated protein kinase 1 [K04371; EC 2.7.11.24]
- TGFBR2 (100985497): TGF-beta receptor type-2 isoform X1 [K04388; EC 2.7.11.30]
- RAC1 (100976112): ras-related C3 botulinum toxin substrate 1 isoform X2 [K04392]
- 100989777: ras-related C3 botulinum toxin substrate 1 [K04392]
- CDC42 (100990246): cell division control protein 42 homolog isoform X3 [K04393]
- 100993131: cell division control protein 42 homolog [K04393]
- CASP9 (100992567): caspase-9 isoform X1 [K04399; EC 3.4.22.62]
- GADD45B (100982764): growth arrest and DNA damage-inducible protein GADD45 beta isoform X2 [K04402]
- GADD45A (100990548): growth arrest and DNA damage-inducible protein GADD45 alpha [K04402]
- GADD45G (100992917): growth arrest and DNA damage-inducible protein GADD45 gamma [K04402]
- MAPK8 (100982480): mitogen-activated protein kinase 8 isoform X1 [K04440; EC 2.7.11.24]
- MAPK10 (100984173): mitogen-activated protein kinase 10 isoform X5 [K04440; EC 2.7.11.24]
- MAPK9 (100990080): mitogen-activated protein kinase 9 isoform X1 [K04440; EC 2.7.11.24]
- TP53 (100973941): cellular tumor antigen p53 isoform X2 [K04451]
- AKT3 (100969217): RAC-gamma serine/threonine-protein kinase isoform X3 [K04456; EC 2.7.11.1]
- AKT1 (100969444): RAC-alpha serine/threonine-protein kinase [K04456; EC 2.7.11.1]
- AKT2 (100991804): RAC-beta serine/threonine-protein kinase isoform X1 [K04456; EC 2.7.11.1]
- CHUK (100995228): inhibitor of nuclear factor kappa-B kinase subunit alpha isoform X1 [K04467; EC 2.7.11.10]
- RAD51 (100976400): DNA repair protein RAD51 homolog 1 isoform X1 [K04482]
- SMAD2 (100980706): mothers against decapentaplegic homolog 2 isoform X1 [K04500]
- SMAD4 (100991127): mothers against decapentaplegic homolog 4 isoform X1 [K04501]
- CCND1 (100995605): G1/S-specific cyclin-D1 isoform X2 [K04503]
- BCL2L1 (100979809): bcl-2-like protein 1 isoform X2 [K04570]
- TGFBR1 (100984463): TGF-beta receptor type-1 isoform X1 [K04674; EC 2.7.11.30]
- RPS6KB2 (100986739): ribosomal protein S6 kinase beta-2 isoform X2 [K04688; EC 2.7.11.1]
- RPS6KB1 (100995177): ribosomal protein S6 kinase beta-1 isoform X1 [K04688; EC 2.7.11.1]
- STAT3 (100987766): signal transducer and activator of transcription 3 isoform X7 [K04692]
- RELA (100988429): transcription factor p65 isoform X1 [K04735]
- ERBB2 (100977227): receptor tyrosine-protein kinase erbB-2 isoform X1 [K05083; EC 2.7.10.1]
- VEGFA (100970217): vascular endothelial growth factor A, long form isoform X4 [K05448]
- ARHGEF6 (100974851): rho guanine nucleotide exchange factor 6 isoform X3 [K05729]
- RB1 (100973837): retinoblastoma-associated protein isoform X1 [K06618]
- E2F3 (100986032): transcription factor E2F3 isoform X1 [K06620]
- CDKN2A (100975637): cyclin-dependent kinase inhibitor 2A isoform X1 [K06621]
- CDKN1A (100977916): cyclin-dependent kinase inhibitor 1 [K06625]
- MTOR (100980204): serine/threonine-protein kinase mTOR [K07203; EC 2.7.11.1]
- IKBKB (100989390): inhibitor of nuclear factor kappa-B kinase subunit beta isoform X1 [K07209; EC 2.7.11.10]
- IKBKG (100987483): NF-kappa-B essential modulator isoform X1 [K07210]
- 117977645: NF-kappa-B essential modulator-like isoform X1 [K07210]
- KRAS (100990801): GTPase KRas isoform X1 [K07827]
- RALA (100984239): ras-related protein Ral-A [K07834]
- RALB (100972167): ras-related protein Ral-B [K07835]
- RAC2 (100993959): ras-related C3 botulinum toxin substrate 2 [K07860]
- RAC3 (100988790): ras-related C3 botulinum toxin substrate 3 isoform X1 [K07861]
- 100969771: ral-GDS-related protein isoform X2 [K08732]
- RALGDS (100977720): ral guanine nucleotide dissociation stimulator isoform X1 [K08732]
- RGL4 (117977520): ral guanine nucleotide dissociation stimulator [K08732]
- 117978709: ral guanine nucleotide dissociation stimulator [K08732]
- RALBP1 (100987155): ralA-binding protein 1 [K08773]
- TGFA (100973153): protransforming growth factor alpha isoform X3 [K08774]
- BRCA2 (100976403): breast cancer type 2 susceptibility protein [K08775]
- ARAF (100990590): serine/threonine-protein kinase A-Raf isoform X1 [K08845; EC 2.7.11.1]
- E2F2 (100984393): transcription factor E2F2 [K09389]
- DDB2 (100972583): DNA damage-binding protein 2 isoform X3 [K10140]
- JAK1 (100972202): tyrosine-protein kinase JAK1 isoform X1 [K11217; EC 2.7.10.2]
- STAT1 (100971620): signal transducer and activator of transcription 1-alpha/beta isoform X2 [K11220]
- TGFB1 (100980947): transforming growth factor beta-1 proprotein isoform X2 [K13375]
- TGFB2 (100985755): transforming growth factor beta-2 proprotein isoform X2 [K13376]
- TGFB3 (100990987): transforming growth factor beta-3 proprotein [K13377]
- BAK1 (100983246): bcl-2 homologous antagonist/killer isoform X1 [K14021]
- 100992204: bcl-2 homologous antagonist/killer-like [K14021]
- E2F1 (100983073): transcription factor E2F1 isoform X1 [K17454]
- SMAD3 (100993322): mothers against decapentaplegic homolog 3 isoform X1 [K23605]
